# Protein export - Methanohalophilus mahii
KEGG pathway mmh03060
Organism: Methanohalophilus mahii (Prokaryotes > Archaea > Methanobacteriota > Methanohalophilus)
Derived from the reference map by orthology, which does not show that the pathway is active here.
Class: Genetic Information Processing > Folding, sorting and degradation

## Genes
- Mmah_1343: protein translocase subunit secY/sec61 alpha [K03076]
- Mmah_0228: SecD/SecF/SecDF export membrane protein [K03072]
- Mmah_0227: protein translocase subunit secF [K03074]
- Mmah_0847: signal recognition particle subunit FFH/SRP54 (srp54) [K03106; EC 3.6.5.4]
- SRP RNA (Mmah_R0053): RNA component of signal recognition particle [K01983]
- Mmah_1206: signal recognition particle-docking protein FtsY [K03110]
- Mmah_0179: protein translocase subunit secE/sec61 gamma [K07342]
- Mmah_0305: signal recognition particle, subunit SRP19 (srp19) [K03105]
- Mmah_0002: peptidase S26B, signal peptidase [K13280; EC 3.4.21.89]
